N(7)-methylguanine-tRNA biosynthesis in Xenorhabdus poinarii G6

Class: tRNA modification. Proteins placed by automatic annotation (unreviewed entries).

Member: tRNA (guanine(46)-N(7))-methyltransferase (EC 2.1.1.33). Genes: trmB (XPG1_2549, A0A068R5M4)
  guanosine(46) in tRNA + S-adenosyl-L-methionine = N(7)-methylguanosine(46) in tRNA + S-adenosyl-L-homocysteine [RHEA:42708]
